Transport, Inner Membrane in Mesorhizobium amorphae CCNWGS0123
Subsystem of KBase model GCF_001686985.1, a genome-scale metabolic model of Mesorhizobium amorphae CCNWGS0123. It holds 48 reactions and 182 genes.
The model file names no subsystems; reactions are grouped by the subsystem or pathway that their identifiers have in BiGG, VMH, KEGG or MetaCyc, so a group may be only a fragment of its pathway.

reaction | equation | compartment | EC | gene rule | PMID
rxn05167_c0: D-xylose transport via ABC system | H2O [cytosol] + ATP [cytosol] + Xylose [extracellular space] -> ADP [cytosol] + Phosphate [cytosol] + H+ [cytosol] + Xylose [cytosol] | several | - | A6B35_RS01315 and A6B35_RS01305 and A6B35_RS01310 | -
rxn05569_c0: D-glucosamine transport via PEP:Pyr PTS | Phosphoenolpyruvate [cytosol] + GLUM [extracellular space] <-> Pyruvate [cytosol] + D-Glucosamine phosphate [cytosol] | several | - | A6B35_RS06690 | -
rxn05560_c0: D-fructose transport via PEP:Pyr PTS | Phosphoenolpyruvate [cytosol] + D-Fructose [extracellular space] <-> Pyruvate [cytosol] + D-fructose-1-phosphate [cytosol] | several | - | A6B35_RS06690 | -
rxn05617_c0: mannitol transport via PEP:Pyr PTS | Phosphoenolpyruvate [cytosol] + D-Mannitol [extracellular space] <-> Pyruvate [cytosol] + D-mannitol-1-phosphate [cytosol] | several | - | A6B35_RS06690 | -
rxn05607_c0: maltose transport via PEP:Pyr PTS | Phosphoenolpyruvate [cytosol] + Maltose [extracellular space] <-> Pyruvate [cytosol] + maltose-6-phosphate [cytosol] | several | - | A6B35_RS06690 | -
rxn05655_c0: sucrose transport via PEP:Pyr PTS | Phosphoenolpyruvate [cytosol] + Sucrose [extracellular space] <-> Pyruvate [cytosol] + 6-Phosphosucrose [cytosol] | several | - | A6B35_RS06690 | -
rxn05567_c0: Galactitol transport via PEP:Pyr PTS | Phosphoenolpyruvate [cytosol] + Dulcose [extracellular space] <-> Pyruvate [cytosol] + Galactitol 1-phosphate [cytosol] | several | - | A6B35_RS06690 | -
rxn05485_c0: N-Acetyl-D-glucosamine transport via PEP:Pyr PTS | Phosphoenolpyruvate [cytosol] + N-Acetyl-D-glucosamine [extracellular space] <-> Pyruvate [cytosol] + N-Acetyl-D-glucosamine 6-phosphate [cytosol] | several | - | A6B35_RS06690 | -
rxn05501_c0: arbutin transport via PEP:Pyr PTS | Phosphoenolpyruvate [cytosol] + Ursin [extracellular space] <-> Pyruvate [cytosol] + Arbutin-6P [cytosol] | several | - | A6B35_RS06690 | -
rxn10184_c0: D-sorbitol transport via PEP:Pyr PTS | Phosphoenolpyruvate [cytosol] + Sorbitol [extracellular space] <-> Pyruvate [cytosol] + Sorbitol 6-phosphate [cytosol] | several | - | A6B35_RS06690 | -
rxn05610_c0: D-mannose transport via PEP:Pyr PTS | Phosphoenolpyruvate [cytosol] + D-Mannose [extracellular space] <-> Pyruvate [cytosol] + D-mannose-6-phosphate [cytosol] | several | - | A6B35_RS06690 | -
rxn05226_c0: D-glucose transport via PEP:Pyr PTS | D-Glucose [extracellular space] + Phosphoenolpyruvate [cytosol] <-> Pyruvate [cytosol] + D-glucose-6-phosphate [cytosol] | several | - | A6B35_RS06690 | -
rxn02005_c0: trehalose transport via PEP:Pyr PTS | Phosphoenolpyruvate [cytosol] + TRHL [extracellular space] <-> Pyruvate [cytosol] + Trehalose 6-phosphate [cytosol] | several | - | A6B35_RS06690 | -
rxn05158_c0: ATP phosphohydrolase (glycerol-3-phosphate-importing) | H2O [cytosol] + ATP [cytosol] + Glycerol-3-phosphate [extracellular space] -> ADP [cytosol] + Phosphate [cytosol] + H+ [cytosol] + Glycerol-3-phosphate [cytosol] | several | 3.6.3.20, 7.6.2.j | (A6B35_RS17530 and A6B35_RS00510 and A6B35_RS10385 and A6B35_RS00520) or A6B35_RS00535 or (A6B35_RS00525 and A6B35_RS18530 and A6B35_RS27375) or (A6B35_RS00530 and A6B35_RS18525 and A6B35_RS18540) | -
rxn05161_c0: nonpolar-amino-acid-transporting ATPase | H2O [cytosol] + ATP [cytosol] + L-Leucine [extracellular space] -> ADP [cytosol] + Phosphate [cytosol] + H+ [cytosol] + L-Leucine [cytosol] | several | 3.6.3.22 | (A6B35_RS25075 and A6B35_RS23720 and A6B35_RS32720 and A6B35_RS10585 and A6B35_RS02215 and A6B35_RS30270 and A6B35_RS05625 and A6B35_RS15230 and A6B35_RS10255 and A6B35_RS10215) or (A6B35_RS21025 and A6B35_RS17950) or (A6B35_RS30280 and A6B35_RS23730 and A6B35_RS10225 and A6B35_RS15240 and A6B35_RS32730 and A6B35_RS10265 and A6B35_RS25085 and A6B35_RS02225) or (A6B35_RS10210 and A6B35_RS32725 and A6B35_RS10250 and A6B35_RS25080 and A6B35_RS02220 and A6B35_RS23725 and A6B35_RS10580 and A6B35_RS30275 and A6B35_RS15225) or (A6B35_RS25090 and A6B35_RS30285 and A6B35_RS15235 and A6B35_RS10570 and A6B35_RS02230 and A6B35_RS10260 and A6B35_RS10220 and A6B35_RS32735 and A6B35_RS23735) or (A6B35_RS15690 and A6B35_RS02205) | -
rxn05219_c0: nonpolar-amino-acid-transporting ATPase | H2O [cytosol] + ATP [cytosol] + L-Methionine [extracellular space] -> ADP [cytosol] + Phosphate [cytosol] + L-Methionine [cytosol] + H+ [cytosol] | several | 3.6.3.22 | A6B35_RS10880 and A6B35_RS10870 | -
rxn10154_c0: succinate transport via proton symport (2 H) | Succinate [extracellular space] + 2 H+ [extracellular space] <-> Succinate [cytosol] + 2 H+ [cytosol] | several | - | A6B35_RS32450 | -
rxn05164_c0: ATP phosphohydrolase (polar-amino-acid-importing) | H2O [cytosol] + ATP [cytosol] + L-Histidine [extracellular space] -> ADP [cytosol] + Phosphate [cytosol] + H+ [cytosol] + L-Histidine [cytosol] | several | 3.6.3.21 | A6B35_RS32690 or A6B35_RS32700 | -
rxn05552_c0: ethanesulfonate transport via ABC system | H2O [cytosol] + ATP [cytosol] + ethanesulfonate [extracellular space] -> ADP [cytosol] + Phosphate [cytosol] + H+ [cytosol] + ethanesulfonate [cytosol] | several | - | A6B35_RS11440 and A6B35_RS14510 | -
rxn05172_c0: ATP phosphohydrolase (taurine-importing) | H2O [cytosol] + ATP [cytosol] + Taurine [extracellular space] -> ADP [cytosol] + Phosphate [cytosol] + H+ [cytosol] + Taurine [cytosol] | several | 3.6.3.36, 3.A.1.17.- | (A6B35_RS11440 and A6B35_RS14510) or (A6B35_RS13835 and A6B35_RS25040) or A6B35_RS03985 or A6B35_RS03975 | -
rxn05175_c0: spermidine transport via ABC system | H2O [cytosol] + ATP [cytosol] + Spermidine [extracellular space] -> ADP [cytosol] + Phosphate [cytosol] + H+ [cytosol] + Spermidine [cytosol] | several | 3.6.3.31 | A6B35_RS06970 and A6B35_RS29490 and A6B35_RS16440 and A6B35_RS11410 and A6B35_RS28145 and A6B35_RS20130 and A6B35_RS16430 and A6B35_RS16435 and A6B35_RS01160 and A6B35_RS27480 and A6B35_RS16445 and A6B35_RS09195 and A6B35_RS27485 and A6B35_RS27475 and A6B35_RS20135 and A6B35_RS20125 and A6B35_RS06955 and A6B35_RS11415 and A6B35_RS11405 and A6B35_RS01155 and A6B35_RS32800 and A6B35_RS09845 and A6B35_RS09185 and A6B35_RS06965 and A6B35_RS23635 and A6B35_RS09190 and A6B35_RS27470 and A6B35_RS06960 and A6B35_RS29485 and A6B35_RS29495 and A6B35_RS32795 | -
rxn05183_c0: D-methionine transport via ABC system | H2O [cytosol] + ATP [cytosol] + D-Methionine [extracellular space] -> ADP [cytosol] + Phosphate [cytosol] + H+ [cytosol] + D-Methionine [cytosol] | several | 7.4.2.j | A6B35_RS10880 and A6B35_RS10870 | -
rxn05151_c0: ATP phosphohydrolase (polar-amino-acid-importing) | H2O [cytosol] + ATP [cytosol] + L-Lysine [extracellular space] -> ADP [cytosol] + Phosphate [cytosol] + L-Lysine [cytosol] + H+ [cytosol] | several | 3.6.3.21 | A6B35_RS32695 | -
rxn05163_c0: putrescine transport via ABC system | H2O [cytosol] + ATP [cytosol] + Putrescine [extracellular space] -> ADP [cytosol] + Phosphate [cytosol] + H+ [cytosol] + Putrescine [cytosol] | several | 3.6.3.31 | A6B35_RS06970 and A6B35_RS29490 and A6B35_RS16440 and A6B35_RS11410 and A6B35_RS28145 and A6B35_RS20130 and A6B35_RS16430 and A6B35_RS16435 and A6B35_RS01160 and A6B35_RS27480 and A6B35_RS16445 and A6B35_RS09195 and A6B35_RS27485 and A6B35_RS20135 and A6B35_RS27475 and A6B35_RS20125 and A6B35_RS06955 and A6B35_RS11415 and A6B35_RS11405 and A6B35_RS01155 and A6B35_RS32800 and A6B35_RS09845 and A6B35_RS09185 and A6B35_RS06965 and A6B35_RS23635 and A6B35_RS09190 and A6B35_RS27470 and A6B35_RS06960 and A6B35_RS29485 and A6B35_RS29495 and A6B35_RS32795 | -
rxn10133_c0: 3-phenylpropionate transport via proton symport, reversible | H+ [extracellular space] + Phenylpropanoate [extracellular space] <-> H+ [cytosol] + Phenylpropanoate [cytosol] | several | - | A6B35_RS18140 | -
rxn05173_c0: L-arabinose transport via ABC system | H2O [cytosol] + ATP [cytosol] + L-Arabinose [extracellular space] -> ADP [cytosol] + Phosphate [cytosol] + H+ [cytosol] + L-Arabinose [cytosol] | several | - | A6B35_RS08050 | -
rxn05608_c0: ATP phosphohydrolase (disaccharide-importing) | H2O [cytosol] + ATP [cytosol] + Amylotriose [extracellular space] -> ADP [cytosol] + Phosphate [cytosol] + H+ [cytosol] + Amylotriose [cytosol] | several | 3.6.3.18 | A6B35_RS10370 and A6B35_RS06430 and A6B35_RS01030 and A6B35_RS10360 and A6B35_RS24905 and A6B35_RS06425 and A6B35_RS24900 and A6B35_RS03780 and A6B35_RS14980 and A6B35_RS01025 and A6B35_RS14970 and A6B35_RS24895 and A6B35_RS10795 and A6B35_RS14965 and A6B35_RS10345 and A6B35_RS13455 and A6B35_RS13450 and A6B35_RS29520 and A6B35_RS27390 and A6B35_RS25540 and A6B35_RS10380 and A6B35_RS24535 and A6B35_RS10375 and A6B35_RS13445 | -
rxn10152_c0: Fumarate transport via proton symport (2 H) | 2 H+ [extracellular space] + Fumarate [extracellular space] <-> 2 H+ [cytosol] + Fumarate [cytosol] | several | - | A6B35_RS32450 | -
rxn05152_c0: ATP phosphohydrolase (polar-amino-acid-importing) | H2O [cytosol] + ATP [cytosol] + L-Aspartate [extracellular space] -> ADP [cytosol] + Phosphate [cytosol] + L-Aspartate [cytosol] + H+ [cytosol] | several | 3.6.3.21 | A6B35_RS24230 and A6B35_RS24225 | -
rxn10151_c0: Aspartate transport via proton symport (2 H) | L-Aspartate [extracellular space] + 2 H+ [extracellular space] <-> L-Aspartate [cytosol] + 2 H+ [cytosol] | several | - | A6B35_RS32450 | -
rxn05170_c0: Maltose-ABC transport | H2O [cytosol] + ATP [cytosol] + Maltose [extracellular space] -> ADP [cytosol] + Phosphate [cytosol] + H+ [cytosol] + Maltose [cytosol] | several | 3.6.3.18, 3.6.3.19, 3.A.1.1.- | (A6B35_RS10795 and A6B35_RS24535 and A6B35_RS29520 and A6B35_RS03780 and A6B35_RS14980 and A6B35_RS27390 and A6B35_RS01025 and A6B35_RS25540 and A6B35_RS06430 and A6B35_RS10360 and A6B35_RS24905) or (A6B35_RS06425 and A6B35_RS10345 and A6B35_RS14965 and A6B35_RS13455 and A6B35_RS24900 and A6B35_RS13450 and A6B35_RS10370 and A6B35_RS10375 and A6B35_RS14970 and A6B35_RS13445 and A6B35_RS24895 and A6B35_RS01030 and A6B35_RS10380) | -
rxn05146_c0: ATP phosphohydrolase (polar-amino-acid-importing) | H2O [cytosol] + ATP [cytosol] + L-Glutamate [extracellular space] -> ADP [cytosol] + Phosphate [cytosol] + L-Glutamate [cytosol] + H+ [cytosol] | several | 3.6.3.21 | A6B35_RS24230 and A6B35_RS24225 | -
rxn05594_c0: Isethionate transport via ABC system | H2O [cytosol] + ATP [cytosol] + Isethionate [extracellular space] -> ADP [cytosol] + Phosphate [cytosol] + H+ [cytosol] + Isethionate [cytosol] | several | - | A6B35_RS11440 and A6B35_RS14510 | -
rxn05512_c0: butanesulfonate transport via ABC system | H2O [cytosol] + ATP [cytosol] + butanesulfonate [extracellular space] -> ADP [cytosol] + Phosphate [cytosol] + H+ [cytosol] + butanesulfonate [cytosol] | several | - | A6B35_RS11440 and A6B35_RS14510 | -
rxn05181_c0: Glycine betaine transport via ABC system | H2O [cytosol] + ATP [cytosol] + BET [extracellular space] -> ADP [cytosol] + Phosphate [cytosol] + H+ [cytosol] + BET [cytosol] | several | 3.A.1.12.- | (A6B35_RS29660 and A6B35_RS11195 and A6B35_RS26725 and A6B35_RS30575 and A6B35_RS29535 and A6B35_RS31595 and A6B35_RS29830 and A6B35_RS24440) or (A6B35_RS24435 and A6B35_RS31500 and A6B35_RS29655 and A6B35_RS11200 and A6B35_RS29825 and A6B35_RS26735 and A6B35_RS15805 and A6B35_RS31590) | -
rxn10153_c0: Malate transport via proton symport (2 H) | 2 H+ [extracellular space] + L-Malate [extracellular space] <-> 2 H+ [cytosol] + L-Malate [cytosol] | several | - | A6B35_RS32450 | -
rxn05165_c0: nonpolar-amino-acid-transporting ATPase | H2O [cytosol] + ATP [cytosol] + L-Proline [extracellular space] -> ADP [cytosol] + Phosphate [cytosol] + H+ [cytosol] + L-Proline [cytosol] | several | 3.6.3.22 | (A6B35_RS29660 and A6B35_RS11195 and A6B35_RS26725 and A6B35_RS30575 and A6B35_RS29535 and A6B35_RS31595 and A6B35_RS29830 and A6B35_RS24440) or (A6B35_RS24435 and A6B35_RS31500 and A6B35_RS29655 and A6B35_RS11200 and A6B35_RS29825 and A6B35_RS26735 and A6B35_RS15805 and A6B35_RS31590) | -
rxn05618_c0: manganese transport in via proton symport | Mn2+ [extracellular space] + H+ [extracellular space] -> Mn2+ [cytosol] + H+ [cytosol] | several | 2.A.55.-.- | A6B35_RS25915 | -
rxn05160_c0: monosaccharide-transporting ATPase | H2O [cytosol] + ATP [cytosol] + D-Ribose [extracellular space] -> ADP [cytosol] + Phosphate [cytosol] + H+ [cytosol] + D-Ribose [cytosol] | several | 3.6.3.17 | A6B35_RS02670 and A6B35_RS09565 and A6B35_RS25685 and A6B35_RS02675 and A6B35_RS10740 and A6B35_RS11220 and A6B35_RS10620 and A6B35_RS15290 and A6B35_RS30950 and A6B35_RS24500 and A6B35_RS09580 and A6B35_RS15285 and A6B35_RS30650 and A6B35_RS11230 and A6B35_RS23870 and A6B35_RS25675 and A6B35_RS23475 and A6B35_RS25605 and A6B35_RS02940 and A6B35_RS02935 and A6B35_RS23875 and A6B35_RS23865 and A6B35_RS24140 and A6B35_RS15055 and A6B35_RS28605 and A6B35_RS11225 and A6B35_RS15060 and A6B35_RS24135 and A6B35_RS15295 and A6B35_RS24495 and A6B35_RS10625 and A6B35_RS20310 and A6B35_RS23755 | -
rxn05656_c0: sulfoacetate transport via ABC system | H2O [cytosol] + ATP [cytosol] + Sulfoacetate [extracellular space] -> ADP [cytosol] + Phosphate [cytosol] + H+ [cytosol] + Sulfoacetate [cytosol] | several | - | A6B35_RS11440 and A6B35_RS14510 | -
rxn10174_c0: maltohexaose transport via ABC system | H2O [cytosol] + ATP [cytosol] + Maltohexaose [extracellular space] -> ADP [cytosol] + Phosphate [cytosol] + H+ [cytosol] + Maltohexaose [cytosol] | several | - | (A6B35_RS24895 and A6B35_RS10375 and A6B35_RS13450 and A6B35_RS14970) or (A6B35_RS06425 and A6B35_RS10345 and A6B35_RS14965 and A6B35_RS13455 and A6B35_RS24900 and A6B35_RS01030 and A6B35_RS10380) or (A6B35_RS10795 and A6B35_RS24535 and A6B35_RS29520 and A6B35_RS03780 and A6B35_RS27390 and A6B35_RS14980 and A6B35_RS01025 and A6B35_RS25540 and A6B35_RS06430 and A6B35_RS10360 and A6B35_RS24905) or (A6B35_RS10370 and A6B35_RS13445) | -
rxn05179_c0: nonpolar-amino-acid-transporting ATPase | H2O [cytosol] + ATP [cytosol] + L-Isoleucine [extracellular space] -> ADP [cytosol] + Phosphate [cytosol] + H+ [cytosol] + L-Isoleucine [cytosol] | several | 3.6.3.22 | (A6B35_RS25075 and A6B35_RS23720 and A6B35_RS32720 and A6B35_RS10585 and A6B35_RS02215 and A6B35_RS30270 and A6B35_RS05625 and A6B35_RS15230 and A6B35_RS10255 and A6B35_RS10215) or (A6B35_RS21025 and A6B35_RS17950) or (A6B35_RS30280 and A6B35_RS23730 and A6B35_RS10225 and A6B35_RS15240 and A6B35_RS32730 and A6B35_RS10265 and A6B35_RS25085 and A6B35_RS02225) or (A6B35_RS10210 and A6B35_RS32725 and A6B35_RS10250 and A6B35_RS25080 and A6B35_RS02220 and A6B35_RS23725 and A6B35_RS10580 and A6B35_RS30275 and A6B35_RS15225) or (A6B35_RS25090 and A6B35_RS30285 and A6B35_RS15235 and A6B35_RS10260 and A6B35_RS02230 and A6B35_RS10570 and A6B35_RS10220 and A6B35_RS32735 and A6B35_RS23735) | -
rxn05621_c0: methanesulfonate transport via ABC system | H2O [cytosol] + ATP [cytosol] + methanesulfonate [extracellular space] -> ADP [cytosol] + Phosphate [cytosol] + H+ [cytosol] + methanesulfonate [cytosol] | several | - | A6B35_RS11440 and A6B35_RS14510 | -
rxn05155_c0: ATP phosphohydrolase (polar-amino-acid-importing) | H2O [cytosol] + ATP [cytosol] + L-Glutamine [extracellular space] -> ADP [cytosol] + Phosphate [cytosol] + L-Glutamine [cytosol] + H+ [cytosol] | several | 3.6.3.21, 7.4.2.1 | A6B35_RS01625 | -
rxn05168_c0: nonpolar-amino-acid-transporting ATPase | H2O [cytosol] + ATP [cytosol] + L-Valine [extracellular space] -> ADP [cytosol] + Phosphate [cytosol] + H+ [cytosol] + L-Valine [cytosol] | several | 3.6.3.22 | (A6B35_RS25075 and A6B35_RS23720 and A6B35_RS32720 and A6B35_RS10585 and A6B35_RS02215 and A6B35_RS30270 and A6B35_RS15230 and A6B35_RS05625 and A6B35_RS10255 and A6B35_RS10215) or (A6B35_RS21025 and A6B35_RS17950) or (A6B35_RS30280 and A6B35_RS23730 and A6B35_RS10225 and A6B35_RS15240 and A6B35_RS32730 and A6B35_RS10265 and A6B35_RS25085 and A6B35_RS02225) or (A6B35_RS10210 and A6B35_RS32725 and A6B35_RS10250 and A6B35_RS25080 and A6B35_RS02220 and A6B35_RS23725 and A6B35_RS10580 and A6B35_RS30275 and A6B35_RS15225) or (A6B35_RS25090 and A6B35_RS30285 and A6B35_RS15235 and A6B35_RS02230 and A6B35_RS10260 and A6B35_RS10570 and A6B35_RS10220 and A6B35_RS32735 and A6B35_RS23735) | -
rxn05177_c0: thiamine transport via ABC system | H2O [cytosol] + ATP [cytosol] + Thiamin [extracellular space] -> ADP [cytosol] + Phosphate [cytosol] + H+ [cytosol] + Thiamin [cytosol] | several | 7.6.2.p | (A6B35_RS01825 and A6B35_RS01815 and A6B35_RS01820) or A6B35_RS14435 | -
rxn05156_c0: ornithine transport via ABC system | H2O [cytosol] + ATP [cytosol] + Ornithine [extracellular space] -> ADP [cytosol] + Phosphate [cytosol] + Ornithine [cytosol] + H+ [cytosol] | several | 3.6.3.21 | A6B35_RS32695 | -
rxn10131_c0: arginine/ornithine antiporter | L-Arginine [extracellular space] + Ornithine [cytosol] <-> L-Arginine [cytosol] + Ornithine [extracellular space] | several | - | A6B35_RS08385 | -